# Fructose and mannose metabolism - Simplicispira suum
KEGG pathway simp00051
Organism: Simplicispira suum (Prokaryotes > Bacteria > Betaproteobacteria > Simplicispira)
Genes are placed on KEGG's reference pathway by orthology. The organism may not use every step.
Class: Metabolism > Carbohydrate metabolism

Reactions:
* D-Mannose 6-phosphate <=> D-Mannose 1-phosphate (R01818, EC 5.4.2.8). Catalysed by phosphomannomutase: C6571_17040.
* D-Fructose 6-phosphate => D-Fructose 1,6-bisphosphate. ATP + D-Fructose 6-phosphate <=> ADP + D-Fructose 1,6-bisphosphate (R00756, EC 2.7.1.11). Catalysed by 6-phosphofructokinase 2: C6571_05515.
* D-Fructose 1,6-bisphosphate => D-Fructose 6-phosphate. D-Fructose 1,6-bisphosphate + H2O <=> D-Fructose 6-phosphate + Orthophosphate (R00762, EC 3.1.3.11). Catalysed by fructose-1,6-bisphosphatase I: C6571_01305.
* D-Fructose 1,6-bisphosphate <=> D-Glyceraldehyde 3-phosphate. D-Fructose 1,6-bisphosphate <=> Glycerone phosphate + D-Glyceraldehyde 3-phosphate (R01068, EC 4.1.2.13). Catalysed by fructose-bisphosphate aldolase, class I: C6571_10900; fructose-bisphosphate aldolase, class II: C6571_08860.
* D-Glyceraldehyde 3-phosphate <=> Glycerone phosphate (R01015, EC 5.3.1.1). Catalysed by triosephosphate isomerase (TIM): C6571_13270.
* D-Fructose 1-phosphate <=> Glycerone phosphate + D-Glyceraldehyde (R02568, EC 4.1.2.13). Catalysed by fructose-bisphosphate aldolase, class I: C6571_10900; fructose-bisphosphate aldolase, class II: C6571_08860.
* D-Mannose => D-Mannose 6-phosphate. Protein N(pi)-phospho-L-histidine + D-Mannose <=> Protein histidine + D-Mannose 6-phosphate (R02630, EC 2.7.1.191). Catalysed by mannose PTS system EIIA component: C6571_06015.
